MapMan bin: Coenzyme metabolism > chlorophyll metabolism > chlorophyll homeostasis
Species: Setaria viridis
Database: MapMan bin assignment (PLAZA 5.0)
Identifier: 7.13.3
Parent bin: Coenzyme metabolism > chlorophyll metabolism
Child terms with annotated genes: Coenzyme metabolism > chlorophyll metabolism > chlorophyll homeostasis > regulatory factor (BCM) (1)

Coenzyme metabolism > chlorophyll metabolism > chlorophyll homeostasis > regulatory factor (BCM) (1):
LOC117865602
